Clusters of the STRING functional association network
Organism: Gallus gallus

Mostly uncharacterized, incl. TM2 domain, and GAT domain: MIER2, NUDT3, CA10, TARSL2, TM2D3, RSRC2, TMEM116, KCTD15, DUSP12, SLC39A8, TOM1, IPO11, PCSK6, ZNF704, MLC1, C26H6orf106, IL31RA, QPCTL, REM1, LMO1
Mostly uncharacterized, incl. GAT domain, and Manganese ion homeostasis: MIER2, NUDT3, RSRC2, KCTD15, DUSP12, SLC39A8, TOM1, C26H6orf106, IL31RA, QPCTL, LMO1
Mixed, incl. GAT domain, and Manganese ion homeostasis: NUDT3, KCTD15, SLC39A8, TOM1, C26H6orf106, QPCTL
Mixed, incl. Small acidic protein-like domain, and Immunoglobulin C2-set-like, ligand-binding: MIER2, RSRC2, DUSP12, IL31RA, LMO1
Mixed, incl. TM2 domain, and NGF processing: TARSL2, TM2D3, TMEM116, IPO11, PCSK6, ZNF704
Mostly uncharacterized, incl. Lysine biosynthetic process, and Heme transmembrane transport: RABGAP1, RC3H2, ALKBH4, UNC13D, KLHL6, CRLF3, TINAG, LRRC1, KLHL31, ABCC5, AASS, MCF2L2, TMEM71, PIRT, GOLGA1, GPR21
Mostly uncharacterized, incl. Lysine biosynthetic process, and Protein localization to early endosome: RABGAP1, RC3H2, ALKBH4, TINAG, LRRC1, KLHL31, AASS, TMEM71, PIRT, GOLGA1, GPR21
Mixed, incl. Lysine biosynthetic process, and Kinesin-like: RABGAP1, RC3H2, AASS, TMEM71, GPR21
Mixed, incl. Heme transmembrane transport, and Kelch repeat type 2: UNC13D, KLHL6, CRLF3, ABCC5, MCF2L2
Mostly uncharacterized, incl. Mechanosensitive ion channel activity, and Swi5-Sfr1 complex: CRTC1, TMEM11, TMEM87A, TMEM63A, TMEM150C, TMEM2, TP53I11, TMEM59L, ARL8A, TRIM55, TAFA4, TMEM101, TMEM208, PGPEP1, TMEM120A, TMEM115, SWI5
Mixed, incl. Swi5-Sfr1 complex, and ILEI/PANDER domain: TMEM11, TMEM2, TMEM101, TMEM208, TMEM115, SWI5
Mixed, incl. TMPIT-like protein, and Lung seven transmembrane receptor: TMEM87A, TMEM63A, TMEM150C, TAFA4, TMEM120A
Mostly uncharacterized, incl. Negative regulation of immunoglobulin production, and Sequestering of actin monomers: BCORL1, TSPAN6, BCL6, SLC16A2, NEXMIF, ANKMY2, SNX13, SLCO1C1, IKZF3, ZPBP2, CALHM6, DDX3X, USP9Y, ZFX, TXLNG, TMSB4X, GBP, MIER1, NAXD, PDE8A, FAM105A, TSPAN13, PHF20L1, PIAS2, BAHD1, BZW2, CHIC1, YJEFN3, NMT1, TTC1, LMAN2L, SLC22A31, RNF34, C3orf14, ARID5A, TSNARE1, CCDC112, TMSB4Y, RLIM, ENSGALP00000073898
Mostly uncharacterized, incl. Transport of organic anions, and Tetraspanin/Peripherin: TSPAN6, SLC16A2, NEXMIF, ANKMY2, SNX13, SLCO1C1, IKZF3, ZPBP2, CALHM6, GBP, PDE8A, FAM105A, TSPAN13, PHF20L1, PIAS2, BZW2, CHIC1, NMT1, TTC1, LMAN2L, RNF34, C3orf14, CCDC112, RLIM, ENSGALP00000073898
Mixed, incl. Transport of organic anions, and PINIT domain: TSPAN6, SLC16A2, NEXMIF, SLCO1C1, IKZF3, ZPBP2, FAM105A, PIAS2, CHIC1, TTC1, RNF34, C3orf14, CCDC112, RLIM
Mixed, incl. Peptidase family C101, and Regulation of oxygen metabolic process: TSPAN6, FAM105A, TTC1, RNF34, C3orf14
Mixed, incl. Transport of organic anions, and Golgin subfamily A member 7/ERF4: SLC16A2, NEXMIF, SLCO1C1, CHIC1, CCDC112, RLIM
Mostly uncharacterized, incl. BZW1/2, W2 domain, and PDE8 phosphodiesterase: ANKMY2, SNX13, CALHM6, GBP, PDE8A, TSPAN13, PHF20L1, BZW2, NMT1, LMAN2L, ENSGALP00000073898
Mixed, incl. PDE8 phosphodiesterase, and N-terminal peptidyl-glycine N-myristoylation: CALHM6, GBP, PDE8A, NMT1, LMAN2L
Mixed, incl. Sequestering of actin monomers, and NADHX epimerase activity: BCORL1, BCL6, DDX3X, USP9Y, ZFX, TXLNG, TMSB4X, MIER1, NAXD, BAHD1, YJEFN3, SLC22A31, ARID5A, TSNARE1, TMSB4Y
Sequestering of actin monomers, and Domain of unknown function DUF3517: DDX3X, USP9Y, ZFX, TMSB4X, TMSB4Y
Mixed, incl. BCORL-PCGF1-binding domain, and Negative regulation of mast cell cytokine production: BCORL1, BCL6, MIER1, BAHD1, SLC22A31, ARID5A
Mostly uncharacterized, incl. Calcium homeostasis modulator family, and Limb expression 1: MBTPS1, ARFGEF2, CALHM2, WWC2, ERMARD, TMTC3, MPC1L, FAT4, C5orf22, NT5DC1, LIX1, LNPEP, TRIM14, NANS, GNE, MPC2, RUBCNL, DCHS1, TRIB2, SLCO4C1, SHB, ST8SIA4, FAM174A, C15H12orf49, FJX1, RASSF2, FAM26E, CHD2, FAM26D, C1orf109, LINGO3, LIX1L, FAT1
Mixed, incl. Calcium homeostasis modulator family, and Limb expression 1: ARFGEF2, CALHM2, WWC2, ERMARD, TMTC3, FAT4, C5orf22, NT5DC1, LIX1, RUBCNL, DCHS1, TRIB2, FJX1, RASSF2, FAM26E, CHD2, FAM26D, C1orf109, LINGO3, LIX1L, FAT1
Mixed, incl. Calcium homeostasis modulator family, and Limb expression 1: CALHM2, C5orf22, NT5DC1, RUBCNL, TRIB2, RASSF2, FAM26E, CHD2, FAM26D, C1orf109, LINGO3, LIX1L
Mixed, incl. This is a family of cysteine-rich proteins. Many members also carry a pleckstrin-homology domain,SM00233., and Calcium homeostasis modulator family: CALHM2, C5orf22, RUBCNL, C1orf109, LINGO3
Positive regulation of embryonic development, and RNA helicase activity: DDX54, DDX24, DDX31, DDX52, RBM19
Mixed, incl. Limb expression 1, and Negative regulation of hippo signaling: WWC2, FAT4, LIX1, FJX1, FAT1
Mixed, incl. Mitochondrial pyruvate carriers, and N-acetylglucosamine biosynthetic process: MBTPS1, MPC1L, LNPEP, TRIM14, NANS, GNE, MPC2, SLCO4C1, SHB, ST8SIA4, FAM174A, C15H12orf49
Mixed, incl. N-acetylglucosamine biosynthetic process, and Protein of unknown function (DUF1180): TRIM14, NANS, GNE, SHB, FAM174A
Mostly uncharacterized, incl. Protein retention in ER lumen, and Protein localization to mitotic spindle: TMEM38A, PLPP7, PIN4, MYDGF, DUSP15, SLCO2A1, SLC16A5, AVEN, HSD17B11, DHRS7, DAP, ENC1, LRATD1, RABGAP1L, BTBD9, FEM1A, ARFIP2, ENSGALP00000044402, SLC26A8, PCOLCE, USP43, RABGAP1L-2, ANKRD13A, BTG1, FAM83D, PLIN3, PPP1R1A, VSTM2L, ENSGALP00000066836, TMEM126A, ARVCF, TBCC, FAM83D-2, RNF44, ANKRD13C
Mostly uncharacterized, incl. Protein localization to mitotic spindle, and TRIC channel: TMEM38A, PLPP7, DUSP15, SLCO2A1, SLC16A5, HSD17B11, DHRS7, DAP, ENC1, LRATD1, FEM1A, SLC26A8, PCOLCE, FAM83D, PPP1R1A, VSTM2L, TMEM126A, ARVCF, FAM83D-2
Mixed, incl. Protein localization to mitotic spindle, and Farnesyl diphosphate catabolic process: PLPP7, DUSP15, SLCO2A1, HSD17B11, ENC1, LRATD1, FEM1A, FAM83D, PPP1R1A, VSTM2L, FAM83D-2
Mixed, incl. Farnesyl diphosphate catabolic process, and Kazal-type serine protease inhibitor domain: PLPP7, DUSP15, SLCO2A1, LRATD1, FEM1A
Protein localization to mitotic spindle, and Lipid particle organization: HSD17B11, ENC1, FAM83D, VSTM2L, FAM83D-2
Mixed, incl. Death-associated protein, and Meiosis: SLC16A5, DAP, SLC26A8, PCOLCE, ARVCF
Mixed, incl. Protein retention in ER lumen, and BTG family: MYDGF, AVEN, RABGAP1L, BTBD9, ARFIP2, ENSGALP00000044402, USP43, RABGAP1L-2, ANKRD13A, BTG1, ENSGALP00000066836, TBCC, ANKRD13C
Mixed, incl. Kinesin-like, and Arfaptin-like domain: RABGAP1L, ARFIP2, USP43, RABGAP1L-2, TBCC
Mixed, incl. Oxygen binding, and Hyaluronan metabolic process: HYAL1, METTL23, RHBDF2, CKLF, RHBDF1, HBZ, NGB, CMTM8, CMTM7, CMTM6, GBE, ADGB, TNFAIP6, FOXRED2, MB, HBBR, HBE1, HBBA, GGACT, IMPG2, CYGB, CMTM3, PTX3, GBE-2, PGAP6, HAS2, HBE, FAM234A, CORO7, HBA1, HBAD, DELE, HMGXB4, LOC426820, ENSGALP00000067346, ARHGAP17, HAS3, TMTC4, LUC7L
Mixed, incl. Globin, and Marvel domain: METTL23, RHBDF2, CKLF, RHBDF1, HBZ, NGB, CMTM8, CMTM7, CMTM6, GBE, ADGB, FOXRED2, MB, HBBR, HBE1, HBBA, CYGB, CMTM3, GBE-2, PGAP6, HBE, HBA1, HBAD, HMGXB4, LOC426820, ENSGALP00000067346, ARHGAP17, LUC7L
